Organism: Solanum lycopersicum
Source: MapMan bin assignment (PLAZA 5.0)

Genes assigned to this bin (8):
- LOC101248346 (transcription factor GTE8)
- LOC101252343 (transcription factor GTE7)
- LOC101253744 (transcription factor GTE12)
- LOC101257215 (transcription factor GTE6-like)
- LOC101258231 (transcription factor GTE3, chloroplastic-like)
- LOC101260850 (transcription factor GTE6-like)
- LOC101264139 (transcription factor GTE3, chloroplastic-like)
- LOC543627 (PSTVd RNA-binding protein Virp1d)

MapMan bin: RNA biosynthesis > transcriptional regulation > transcriptional co-activator (BET/GTE)
Identifier: 15.5.52
Parent bin: RNA biosynthesis > transcriptional regulation
